Bacterial secretion system - Bartonella bennetti
KEGG pathway bben03070
Organism: Bartonella bennetti (Prokaryotes > Bacteria > Alphaproteobacteria > Bartonella)
The steps and any description are KEGG's general ones. This genome's genes are matched to them by orthology.
Only part of this genome's gene assignments is listed here.
Class: Environmental Information Processing > Membrane transport

[Genes]
secG (ACJTDF_03915): preprotein translocase subunit SecG [K03075]
traG (ACJTDF_03695): type IV secretion system protein VirD4 [K03205; EC 7.4.2.8]
